Fatty acid biosynthesis in Helicobacter typhlonius

Class: Lipid metabolism. Proteins placed by automatic annotation (unreviewed entries).

Member: enoyl-[acyl-carrier-protein] reductase (NADH) (EC 1.3.1.9). Genes: fabI (LS75_003825, A0A099UDH9)
  a 2,3-saturated acyl-[ACP] + NAD(+) = a (2E)-enoyl-[ACP] + NADH + H(+) [RHEA:10240]
Member: beta-ketoacyl-[acyl-carrier-protein] synthase III (EC 2.3.1.180). Genes: fabH (LS75_007235, A0A099UEG9)
  malonyl-[ACP] + acetyl-CoA + H(+) = 3-oxobutanoyl-[ACP] + CO2 + CoA [RHEA:12080]
Member: 3-oxoacyl-[acyl-carrier-protein] reductase (EC 1.1.1.100). Genes: fabG (LS75_000925, A0A099UD33)
  a (3R)-hydroxyacyl-[ACP] + NADP(+) = a 3-oxoacyl-[ACP] + NADPH + H(+) [RHEA:17397]
Member: beta-ketoacyl-[acyl-carrier-protein] synthase I (EC 2.3.1.41); beta-ketoacyl-[acyl-carrier-protein] synthase II (EC 2.3.1.179). Genes: LS75_000935 (A0A099UEN6)
  a fatty acyl-[ACP] + malonyl-[ACP] + H(+) = a 3-oxoacyl-[ACP] + holo-[ACP] + CO2 [RHEA:22836]
  (9Z)-hexadecenoyl-[ACP] + malonyl-[ACP] + H(+) = 3-oxo-(11Z)-octadecenoyl-[ACP] + holo-[ACP] + CO2 [RHEA:55040]
Other members. Genes: acpP (LS75_000930, A0A099UBI5), accB (LS75_009465, A0A099UDV6)
